Nitrogen metabolism - Grimontia kaedaensis
KEGG pathway gkd00910
Organism: Grimontia kaedaensis (Prokaryotes > Bacteria > other Gammaproteobacteria > Grimontia)
Genes are placed on KEGG's reference pathway by orthology. The organism may not use every step.
Class: Metabolism > Energy metabolism

The biological process of the nitrogen cycle is a complex interplay among different microorganisms catalyzing different reactions, where nitrogen is found in various oxidation states ranging from +5 in nitrate to -3 in ammonia. The core nitrogen cycle involves four reduction pathways and two oxidation pathways. Nitrogen fixation is the process of reducing atmospheric molecular nitrogen to ammonia, a biologically useful reduced form incorporated into amino acids and other vital compounds. The ability of fixing atmospheric nitrogen by the nitrogenase enzyme complex is present in restricted prokaryotes (diazotrophs). The other reduction pathways are assimilatory nitrate reduction and dissimilatory nitrate reduction both for conversion to ammonia, and denitrification. Denitrification is a respiration in which nitrate or nitrite is reduced as a terminal electron acceptor under low oxygen or anoxic conditions, producing gaseous nitrogen compounds (N2, NO and N2O) to the atmosphere. The two oxidation pathways are nitrification and anaerobic ammonium oxidation (anammox). Nitrification is the oxidation of ammonia (NH3) with oxygen into nitrite followed by the oxidation of nitrite into nitrate. The first step is performed by ammonia-oxidizing microorganisms (e.g., Nitrosomonas and Nitrosococcus) and the second step by nitrite-oxidizing microorganisms (e.g., Nitrobacter). Anammox is a biochemical process of oxidizing ammonium (NH4+) into dinitrogen gas (N2) using nitrite as an electron acceptor. It occurs in the anammoxosome, a membrane bound compartment inside the cytoplasm, of anammox bacteria (e.g., Planctomycetes).

Assimilatory nitrate reduction, nitrate => ammonia (module M00531, partly present)
(1) Nitrate <=> Nitrite. Nitrite + Acceptor + H2O <=> Nitrate + Reduced acceptor (R00798, EC 1.7.99.-). Catalysed by assimilatory nitrate reductase catalytic subunit: K6Q96_05950.
(2) Nitrite => Ammonia. Ammonia + 3 NAD+ + 2 H2O <=> Nitrite + 3 NADH + 3 H+ (R00787, EC 1.7.1.15). Catalysed by nitrite reductase (NADH) large subunit: nirB (K6Q96_05960); nitrite reductase (NADH) small subunit: nirD (K6Q96_05965).

Further reactions
Ammonia => L-Glutamine. ATP + L-Glutamate + Ammonia <=> ADP + Orthophosphate + L-Glutamine (R00253, EC 6.3.1.2). Catalysed by glutamine synthetase: K6Q96_05230, K6Q96_05240, K6Q96_07730, glnA (K6Q96_16255).
L-Glutamate <=> Ammonia. L-Glutamate + NAD+ + H2O <=> 2-Oxoglutarate + Ammonia + NADH + H+ (R00243, EC 1.4.1.2). Catalysed by glutamate dehydrogenase: K6Q96_08710.
L-Glutamate <=> Ammonia. L-Glutamate + NADP+ + H2O <=> 2-Oxoglutarate + Ammonia + NADPH + H+ (R00248, EC 1.4.1.13). Catalysed by glutamate synthase (NADPH) large chain: gltB (K6Q96_14330), gltB (K6Q96_14340); glutamate synthase (NADPH) small chain: K6Q96_14335, K6Q96_14345.
L-Glutamine => L-Glutamate. 2 L-Glutamate + NADP+ <=> L-Glutamine + 2-Oxoglutarate + NADPH + H+ (R00114, EC 1.4.1.13). Catalysed by glutamate synthase (NADPH) large chain: gltB; glutamate synthase (NADPH) small chain: K6Q96_14335, K6Q96_14345.
CO2 => HCO3-. HCO3- + H+ <=> CO2 + H2O (R10092, EC 4.2.1.1). Catalysed by carbonic anhydrase: can (K6Q96_02120), K6Q96_21955.
Nitrile => Ammonia. Nitrile + 2 H2O <=> Carboxylate + Ammonia (R00540, EC 3.5.5.1). Catalysed by nitrilase: K6Q96_19035.

Other genes on the map
K6Q96_05970: NarK family nitrate/nitrite MFS transporter [K02575]
